A KEGG organism pathway
Organism: Pyrgilauda ruficollis (rufous-necked snowfinch) (Eukaryotes > Animals > Birds > Passeriformes)
The steps and any description are KEGG's general ones. This genome's genes are matched to them by orthology.

Interactions and regulation (reference wiring, genes placed by orthology)
Key: -> activation, -| inhibition, => induced expression, =| repressed expression, --- binding, -+- dissociation, ..> indirect effect, -/- lost interaction, ... state change.
NRCAM --- NRCAM
NRCAM -> the complex of NRP2 + PLXNA1/PLXNA2/PLXNA4; ANK2/ANK3; EZR; KCNQ2/KCNQ3
ANK2/ANK3 --- SPTBN5 group (SPTBN5, SPTBN1, SPTBN4, SPTAN1, 121363517 [SPTBN1_4_5], 121363925 [SPTBN2])
EZR --- ACTB/ACTG1/121365545 [ACTB_G1]
PTK2 -> FYN/SRC
FYN/SRC -> RHOA
121361886 [F11R] --- 121361886 [F11R]
121361886 [F11R] -> AFDN; RAPGEF6/RAPGEF2; the complex of PARD3 + PARD6A/PARD6G/PARD6B + PRKCI; TJP1/TJP2
RAPGEF6/RAPGEF2 -> RAP1A/RAP1B
AFDN -> RAP1A/RAP1B
NFASC --- NRCAM
CNTN1/CNTN2 --- NRCAM
GLDN --- NRCAM
NTN3/NTN1 --- UNC5D group (UNC5D, UNC5A, UNC5C, UNC5B)
UNC5D group -> PTPN11
SRC -> UNC5D group (phosphorylation)
PTK2 -> UNC5D group (phosphorylation)
PAK1 -> CDC42; RAC1
PLCG1/PLCG2/121349284 [PLCG1] -> D-myo-Inositol 1,4,5-trisphosphate
ITGB3 --- 121361886 [F11R]
ITGB2 --- 121361886 [F11R]
JAM2/JAM3 --- JAM2
JAM2 -> the complex of PARD3 + PARD6A/PARD6G/PARD6B + PRKCI; TJP1/TJP2
ITGA4/ITGB1 --- JAM2
JAM2/JAM3 --- JAM3
JAM3 -> the complex of PARD3 + PARD6A/PARD6G/PARD6B + PRKCI; TJP1/TJP2
CXADR --- JAM3
ITGB2 --- JAM3
GLDN --- NFASC
NFASC -> ANK2/ANK3; EZR; SCN8A
MAP2 --- TUBA8 group (TUBA8, TUBB4B, TUBB6, TUBB1, TUBB3, 121353470 [TUBA], 121353700 [TUBA], 121355708 [TUBA], 121356789 [TUBA], 121357467 [TUBA], 121365437 [TUBA], 121357765 [TUBB], 121357877 [TUBB])
SLIT1/SLIT2 --- ROBO1/ROBO2
ROBO1/ROBO2 -> SRGAP2/SRGAP3/SRGAP1; ABL1
ROBO1/ROBO2 -| AKT1/AKT3
ABL1 -| CTNNB1 (phosphorylation)
CTNNB1 --- CDH2
SRGAP2/SRGAP3/SRGAP1 -| CDC42; RHOA
AKT1/AKT3 -| GSK3B (phosphorylation)
GSK3B -| CTNNB1 (phosphorylation)
ROBO3 -> ROBO1/ROBO2
ITGB3 --- JAM3
IGSF5 --- IGSF5
IGSF5 -> MAGI1
JAM3/121348527 [JAML] --- CXADR
CXADR -> TJP1; MPDZ; MAGI1; RAPGEF6
MAGI1 -> RAP1A/RAP1B
RAPGEF6 -> RAP1A/RAP1B
CXADR --- CXADR
NRCAM --- NFASC
the complex of CNTNAP1 + CNTN1 --- NFASC
SLIT2 --- ROBO2
ROBO2 -> SRGAP2/SRGAP3/SRGAP1
SRGAP2/SRGAP3/SRGAP1 -| the complex of MYH11/MYH10/MYH9 + MYL9 group (MYL9, 121359001 [MYL12], 121359002 [MYL12], 121361251 [MYL6], 121361255 [MYL6])
the complex of WASL + PAK4 group (PAK4, PAK6, PAK1, PAK2, PAK5, 121362845 [PAK3], 121363208 [PAK3]) -> ACTB/ACTG1/121365545 [ACTB_G1]
121360617 [ESAM] --- 121360617 [ESAM]
121360617 [ESAM] -> MAGI1
CLMP --- CLMP
CLMP -> TJP1
121348527 [JAML] --- 121348527 [JAML]
CXADR --- 121348527 [JAML]
CNTN1 --- CNTN1
CNTN1 -> EPB41L2/EPB41L3/EPB41L1; FYN
EPB41L2/EPB41L3/EPB41L1 --- SPTAN1/121363925 [SPTBN2]
NFASC --- CNTN1
NRCAM --- CNTN1
PTPRZ1 --- CNTN1
CNTN2 --- CNTN2
CNTN2 -> EPB41L2/EPB41L3/EPB41L1; KCNA1 group (KCNA1, KCNA2, KCNA4, 121349668 [KCNA6]); LYN
CNTNAP1 -> CNTN1
SLIT2 --- the complex of ROBO1 + ROBO4
the complex of ROBO1 + ROBO4 -> UNC5D group; CDC42; PXN; GIT1
UNC5D group -| KDR
GIT1 -| ARF6
ARF6 -> RAC1
PXN -| ARF6
CDC42 -> BAIAP2
BAIAP2 -> ACTB/ACTG1/121365545 [ACTB_G1] (indirect effect)
SLIT3 --- the complex of ROBO1 + ROBO4
ITGA4/ITGB1 --- 121348527 [JAML]
PTPRD/PTPRF/PTPRS --- PTPRD/PTPRF/PTPRS
PTPRD/PTPRF/PTPRS -> PPFIA1/PPFIA2/PPFIA4; the complex of CASKIN2/CASKIN1 + CASK; TRIO
PPFIA1/PPFIA2/PPFIA4 -> ERC1; 121358848 [RIMS1]; GIT1; GRIP2/GRIP1
TRIO -> RHOA; RAC1
LRFN5 --- PTPRD/PTPRF/PTPRS
LRRC4C --- PTPRF
NCAM1/NCAM2 --- CNTN2
NRCAM --- CNTN2
APP --- CNTN2
PTPRZ1 --- CNTN2
CNTNAP2 -> CNTN2
121364113 [NPHS1] --- 121364113 [NPHS1]; KIRREL1/KIRREL3
KIRREL1/KIRREL3 -> CD2AP; TJP1; NCK2; the complex of PARD3 + PARD6A/PARD6G/PARD6B + PRKCI; CASK
NCK2 -> WASL (indirect effect)
WASL -> ARPC5 group (ARPC5, ARPC5L, ARPC4, ARPC3, ARPC1A, ARPC1B, ACTR3, ACTR3B, ACTR2, ARPC2) (indirect effect)
ARPC5 group -> ACTB/ACTG1/121365545 [ACTB_G1]
TJP1 -> MAGI1/MAGI2 (indirect effect)
MAGI1/MAGI2 -> ACTB/ACTG1/121365545 [ACTB_G1]
CD2AP -> NPHS2 (indirect effect)
NPHS2 -> TRPC6; ACTB/ACTG1/121365545 [ACTB_G1]
121364113 [NPHS1] -> CD2AP; TJP1; NCK2; the complex of PARD3 + PARD6A/PARD6G/PARD6B + PRKCI
KIRREL1/KIRREL3 --- 121364113 [NPHS1]; KIRREL1/KIRREL3
NTRK3 --- PTPRS
PTPRS -> CTNNB1 (dephosphorylation)
CTNNB1 --- 121362397 [CDH1]
SLITRK1 group (SLITRK1, SLITRK5, SLITRK6, SLITRK2) --- PTPRS
IL1RAPL1/IL1RAPL2 --- PTPRD
PTPRD -> MTSS2/MTSS1
IL1RAP --- PTPRD
NLGN1/NLGN4X/NLGN3 --- PTPRD
121364412 [MPZ] --- 121364412 [MPZ]
121364412 [MPZ] -> 121351951 [PMP2]; PMP22; MBP
FGA/FGB/FGG --- 121364119 [ICAM1]
121364119 [ICAM1] -> PRKCA/PRKCB (indirect effect) via Calcium cation
121364119 [ICAM1] -> RHOA/RAC1 (indirect effect)
121364119 [ICAM1] -> MSN/RDX/EZR; ACTN1
RHOA/RAC1 -> PTK2; BCAR1; PXN; MYLK2 group (MYLK2, MYLK3, MYLK, MYLK4) (indirect effect)
RHOA/RAC1 -> MSN/RDX/EZR; ACTN1
ACTN1 --- ACTB/ACTG1/121365545 [ACTB_G1]
MSN/RDX/EZR --- ACTB/ACTG1/121365545 [ACTB_G1]
PRKCA/PRKCB -> MAPK13/MAPK14/MAPK11; MAPK8/MAPK9/MAPK10; MAPK1 (indirect effect)
ITGB2 --- 121364119 [ICAM1]
SLITRK1/SLITRK3/SLITRK2 --- PTPRD
NECTIN3 group (NECTIN3, NECTIN4, 121350078 [NECTIN1], 121350079 [NECTIN1]) --- 121350078 [NECTIN1]/121350079 [NECTIN1]
121350078 [NECTIN1]/121350079 [NECTIN1] -> AFDN
AFDN -> LMO7; SSX2IP; ACTN1; SORBS1; VCL; CDC42
SSX2IP -> ACTB/ACTG1/121365545 [ACTB_G1]
LMO7 -> ACTB/ACTG1/121365545 [ACTB_G1]
ACTN1 -> ACTB/ACTG1/121365545 [ACTB_G1]
CDC42 -> IQGAP1 (indirect effect)
RAP1A/RAP1B -> IQGAP1 (indirect effect)
SORBS1 -> ACTB/ACTG1/121365545 [ACTB_G1]
VCL -> ACTB/ACTG1/121365545 [ACTB_G1]
CD96 --- 121350078 [NECTIN1]/121350079 [NECTIN1]
SLAMF1 --- SLAMF1
SLAMF1 -> SH2D1A; SH2D1B; PTPN6/PTPN11; INPP5D; CSK
SH2D1A -> FYN/LCK
FYN/LCK -> PRKCQ; INPP5D (phosphorylation)
INPP5D -> DOK1/DOK2 (indirect effect)
DOK1/DOK2 -> 121358011 [RASA1]/121359715 [RASA1] (indirect effect)
SH2D1B -> FYN
FYN -> PLCG1/PLCG2/121349284 [PLCG1] (phosphorylation)
PLCG1/PLCG2/121349284 [PLCG1] -> Calcium cation (indirect effect)
PLCG1/PLCG2/121349284 [PLCG1] -> MAPK1 (indirect effect)
NECTIN3 group --- NECTIN3
NECTIN3 -> AFDN
NECTIN4/121350078 [NECTIN1]/121350079 [NECTIN1] --- NECTIN4
NECTIN4 -> AFDN
CADM1 group (CADM1, CADM2, CADM3, 121360163 [CADM4], 121350078 [NECTIN1], 121350079 [NECTIN1]) --- CADM3
CADM3 -> CASK; MPP3/PALS2; EPB41L2/EPB41L3/EPB41L1
MPP3/PALS2 -> ACTB/ACTG1/121365545 [ACTB_G1] (indirect effect)
CASK -> ACTB/ACTG1/121365545 [ACTB_G1] (indirect effect)
EPB41L2/EPB41L3/EPB41L1 -> ACTB/ACTG1/121365545 [ACTB_G1] (indirect effect)
CADM2 group (CADM1, CADM2, NECTIN3, CADM3) --- CADM1
CADM1 -> CASK; MPP3/PALS2; EPB41L2/EPB41L3/EPB41L1
CD2 --- CD48
CD48 -> SH2D1A; SH2D1B; PTPN6/PTPN11; INPP5D; CSK
CRTAM --- CADM1
CD226 -> the complex of ITGB2 + FYN; GRB2
GRB2 -> LCP2
GRB2 -> PIK3R1 group (PIK3R1, PIK3R2, PIK3CD, PIK3CA, PIK3CB, 121361937 [PIK3R1_2_3]) (indirect effect)
PIK3R1 group -> AKT1/AKT3 (indirect effect)
AKT1/AKT3 -| FOXO1 (phosphorylation)
LCP2 -> VAV3/VAV2 (indirect effect)
VAV3/VAV2 -> PLCG1/PLCG2/121349284 [PLCG1] (indirect effect)
GRB2 -> INPP5D
INPP5D -| MAP2K1/MAP2K2; PIK3R1 group; TRAF6 (indirect effect)
CD80 --- CD28
CD28 -> PIK3R1 group; GRB2
PIK3R1 group -> PDPK1 (indirect effect)
PDPK1 -> AKT1/AKT3 (indirect effect)
CD86 --- CD28
121350078 [NECTIN1]/121350079 [NECTIN1] --- CD96
CD96 -> GRB2

Genes
MYLK2 (121348636): myosin light chain kinase 2, skeletal/cardiac muscle [K00907; EC 2.7.11.18]
MYLK3 (121348877): myosin light chain kinase 3 isoform X1 [K00907; EC 2.7.11.18]
MYLK (121356511): myosin light chain kinase, smooth muscle isoform X1 [K00907; EC 2.7.11.18]
MYLK4 (121357753): myosin light chain kinase family member 4 isoform X1 [K00907; EC 2.7.11.18]
PIK3CD (121349627): phosphatidylinositol 4,5-bisphosphate 3-kinase catalytic subunit delta isoform isoform X1 [K00922; EC 2.7.1.153]
PIK3CA (121353797): phosphatidylinositol 4,5-bisphosphate 3-kinase catalytic subunit alpha isoform [K00922; EC 2.7.1.153]
PIK3CB (121364047): phosphatidylinositol 4,5-bisphosphate 3-kinase catalytic subunit beta isoform [K00922; EC 2.7.1.153]
121349284: 1-phosphatidylinositol 4,5-bisphosphate phosphodiesterase gamma-1-like [K01116; EC 3.1.4.11]
PLCG1 (121359593): 1-phosphatidylinositol 4,5-bisphosphate phosphodiesterase gamma-1 isoform X1 [K01116; EC 3.1.4.11]
CTNNB1 (121352885): catenin beta-1 isoform X1 [K02105]
PIK3R1 (121355311): phosphatidylinositol 3-kinase regulatory subunit alpha isoform X1 [K02649]
PIK3R2 (121361353): phosphatidylinositol 3-kinase regulatory subunit beta [K02649]
121361937: phosphoinositide-3-kinase regulatory subunit alpha/beta/delta [K02649]
PRKCA (121363372): protein kinase C alpha type isoform X1 [K02677; EC 2.7.11.13]
GSK3B (121351746): glycogen synthase kinase-3 beta [K03083; EC 2.7.11.26]
INPP5D (121353600): phosphatidylinositol 3,4,5-trisphosphate 5-phosphatase 1 [K03084; EC 3.1.3.86]
TRAF6 (121360996): TNF receptor-associated factor 6 [K03175; EC 2.3.2.27]
FGA (121360381): fibrinogen alpha chain [K03903]
FGB (121360223): fibrinogen beta chain [K03904]
FGG (121360233): fibrinogen gamma chain [K03905]
PARD3 (121364306): partitioning defective protein 3 [K04237]
121358011: Ras GTPase-activating protein 1 [K04352]
121359715: Ras GTPase-activating protein 1 [K04352]
RAP1A (121353155): ras-related protein Rap-1A [K04353]
FGFR1 (121359634): fibroblast growth factor receptor 1 isoform X1 [K04362; EC 2.7.10.1]
GRB2 (121363830): growth factor receptor-bound protein 2 [K04364]
MAP2K1 (121354353): dual specificity mitogen-activated protein kinase kinase 1 [K04368; EC 2.7.12.2]
MAP2K2 (121349910): dual specificity mitogen-activated protein kinase kinase 2 [K04369; EC 2.7.12.2]
MAPK1 (121365143): mitogen-activated protein kinase 1 [K04371; EC 2.7.11.24]
RAC1 (121350603): ras-related C3 botulinum toxin substrate 1 isoform X1 [K04392]
CDC42 (121365792): cell division control protein 42 homolog [K04393]
PAK1 (121350522): serine/threonine-protein kinase PAK 1 [K04409; EC 2.7.11.1]
PAK2 (121364029): serine/threonine-protein kinase PAK 2 [K04410; EC 2.7.11.1]
MAPK8 (121350038): mitogen-activated protein kinase 8 isoform X1 [K04440; EC 2.7.11.24]
MAPK9 (121361485): mitogen-activated protein kinase 9 isoform X1 [K04440; EC 2.7.11.24]
MAPK10 (121365224): mitogen-activated protein kinase 10 isoform X1 [K04440; EC 2.7.11.24]
MAPK13 (121353388): mitogen-activated protein kinase 13 isoform X1 [K04441; EC 2.7.11.24]
MAPK14 (121353401): mitogen-activated protein kinase 14 isoform X1 [K04441; EC 2.7.11.24]
MAPK11 (121355781): mitogen-activated protein kinase 11 isoform X1 [K04441; EC 2.7.11.24]
AKT1 (121358263): RAC-alpha serine/threonine-protein kinase isoform X1 [K04456; EC 2.7.11.1]
AKT3 (121358719): RAC-gamma serine/threonine-protein kinase isoform X1 [K04456; EC 2.7.11.1]
RHOA (121349586): transforming protein RhoA [K04513]
APP (121353422): amyloid beta A4 protein [K04520]
IL1RAP (121353838): interleukin 1 receptor accessory protein [K04723]
SCN8A (121358937): voltage-gated sodium channel type VIII alpha [K04840]
KCNA1 (121349669): potassium voltage-gated channel Shaker-related subfamily A member 1 [K04874]
KCNA2 (121365444): potassium voltage-gated channel Shaker-related subfamily A member 2 [K04875]
KCNA4 (121363073): potassium voltage-gated channel Shaker-related subfamily A member 4 [K04877]
121349668: potassium voltage-gated channel Shaker-related subfamily A member 6 [K04879]
KCNQ2 (121359494): potassium voltage-gated channel KQT-like subfamily member 2 [K04927]
KCNQ3 (121364664): potassium voltage-gated channel KQT-like subfamily member 3 [K04928]
TRPC6 (121364272): transient receptor potential cation channel subfamily C member 6 [K04969]
KDR (121356907): vascular endothelial growth factor receptor 2 [K05098; EC 2.7.10.1]
NTRK3 (121354547): NT-3 growth factor receptor isoform X1 [K05101; EC 2.7.10.1]
IL1RAPL1 (121356215): interleukin 1 receptor accessory protein-like [K05170]
IL1RAPL2 (121363146): interleukin 1 receptor accessory protein-like [K05170]
CD80 (121360389): LOW QUALITY PROTEIN: T-lymphocyte activation antigen CD80 [K05412]
CD86 (121351610): T-lymphocyte activation antigen CD86 [K05413]
BAIAP2 (121363388): BAI1-associated protein 2 [K05627]
MAGI2 (121357420): atrophin-1 interacting protein 1 [K05629]
MAGI1 (121352075): atrophin-1 interacting protein 3 (BAI1-associated protein 1) [K05631]
121362397: LOW QUALITY PROTEIN: uncharacterized protein LOC121362397 [K05689]
ACTB (121350746): actin, cytoplasmic 1 [K05692]
ACTG1 (121363408): actin, cytoplasmic 2 [K05692]
121365545: actin, cytoplasmic type 5 [K05692]
PTPRF (121362106): receptor-type tyrosine-protein phosphatase F [K05695; EC 3.1.3.48]
PTPN6 (121351646): tyrosine-protein phosphatase non-receptor type 6 isoform X1 [K05697; EC 3.1.3.48]
ACTN1 (121349449): alpha-actinin-1 isoform X1 [K05699]
VCL (121356739): vinculin isoform X1 [K05700]
TJP1 (121354273): tight junction protein ZO-1 isoform X1 [K05701]
AFDN (121353955): afadin [K05702]
FYN (121359270): tyrosine-protein kinase Fyn isoform X1 [K05703; EC 2.7.10.2]
SRC (121359688): proto-oncogene tyrosine-protein kinase Src [K05704; EC 2.7.10.2]
ITGB1 (121364220): integrin beta-1 isoform X1 [K05719]
PTK2 (121360033): focal adhesion kinase 1 isoform X1 [K05725; EC 2.7.10.2]
BCAR1 (121348806): breast cancer anti-estrogen resistance protein 1 isoform X1 [K05726]
CSK (121365535): tyrosine-protein kinase CSK [K05728; EC 2.7.10.4]
VAV3 (121360115): guanine nucleotide exchange factor VAV3 [K05730]
VAV2 (121362393): guanine nucleotide exchange factor VAV2 [K05730]
121362845: serine/threonine-protein kinase PAK 3-like [K05733; EC 2.7.11.1]
121363208: serine/threonine-protein kinase PAK 3 [K05733; EC 2.7.11.1]
PAK4 (121360732): serine/threonine-protein kinase PAK 4 isoform X1 [K05734; EC 2.7.11.1]
PAK6 (121354786): serine/threonine-protein kinase PAK 6 isoform X1 [K05735; EC 2.7.11.1]
PAK5 (121357114): serine/threonine-protein kinase PAK 5 [K05736; EC 2.7.11.1]
GIT1 (121361565): G protein-coupled receptor kinase interactor 1 [K05737]
ARPC5 (121360101): actin-related protein 2/3 complex subunit 5 isoform X1 [K05754]
ARPC5L (121362387): actin-related protein 2/3 complex subunit 5-like protein isoform X1 [K05754]
ARPC4 (121350142): actin-related protein 2/3 complex subunit 4 [K05755]
ARPC3 (121365031): actin-related protein 2/3 complex subunit 3 [K05756]
ARPC1A (121350757): actin-related protein 2/3 complex subunit 1A [K05757]
ARPC1B (121350759): actin-related protein 2/3 complex subunit 1B [K05757]
ARPC2 (121356556): actin-related protein 2/3 complex subunit 2 [K05758]
PXN (121364811): paxillin isoform X1 [K05760]
RDX (121364141): radixin isoform X1 [K05762]
MSN (121363071): moesin isoform X1 [K05763]
LYN (121356860): tyrosine-protein kinase Lyn isoform X1 [K05854; EC 2.7.10.2]
LCK (121359973): tyrosine-protein kinase Lck [K05856; EC 2.7.10.2]
PLCG2 (121348913): 1-phosphatidylinositol 4,5-bisphosphate phosphodiesterase gamma-2 isoform X1 [K05859; EC 3.1.4.11]
PRKCI (121353758): protein kinase C iota type isoform X1 [K06069; EC 2.7.11.13]
121350078: uncharacterized protein LOC121350078 [K06081]
121350079: nectin-1-like [K06081]
LMO7 (121355625): F-box protein 20 [K06084]
SSX2IP (121362085): afadin- and alpha-actinin-binding protein [K06085]
SORBS1 (121357069): sorbin and SH3 domain containing protein 1 [K06086]
121361886: junctional adhesion molecule A-like [K06089]
PARD6A (121348848): partitioning defective 6 homolog alpha isoform X1 [K06093]
PARD6G (121358483): partitioning defective 6 homolog gamma [K06093]
PARD6B (121359547): partitioning defective 6 homolog beta isoform X1 [K06093]
MPDZ (121363325): multiple PDZ domain protein [K06095]
TJP2 (121363327): tight junction protein 2 [K06098]
CASK (121364513): peripheral plasma membrane protein CASK isoform X1 [K06103; EC 2.7.11.1]
SPTAN1 (121357507): spectrin alpha chain, non-erythrocytic 1 isoform X1 [K06114]
SPTBN5 (121349477): spectrin beta chain, non-erythrocytic 5 [K06115]
SPTBN1 (121357009): spectrin beta chain, non-erythrocytic 1 [K06115]
121363517: spectrin beta chain, non-erythrocytic 4-like [K06115]
SPTBN4 (121363966): spectrin beta chain, non-erythrocytic 4 [K06115]
PDPK1 (121365851): 3-phosphoinositide-dependent protein kinase 1 isoform X1 [K06276; EC 2.7.11.1]
CD2 (121360433): T-cell surface antigen CD2 [K06449]
ITGB2 (121364440): integrin beta-2 [K06464]
CD28 (121356669): T-cell-specific surface glycoprotein CD28 [K06470]
CD48 (121354204): LOW QUALITY PROTEIN: CD48 antigen [K06479]
ITGA4 (121356718): integrin alpha-4 [K06483]
121364119: intercellular adhesion molecule 5-like [K06490]
NCAM1 (121348511): neural cell adhesion molecule 1 isoform X1 [K06491]
NCAM2 (121354556): neural cell adhesion molecule 2 [K06491]
ITGB3 (121350505): integrin beta-3 isoform X1 [K06493]
CD96 (121351745): LOW QUALITY PROTEIN: T-cell surface protein tactile [K06517]
SLAMF1 (121354197): signaling lymphocytic activation molecule [K06536]
121358174: LOW QUALITY PROTEIN: hepatic lectin-like [K06563]
CD226 (121356422): LOW QUALITY PROTEIN: CD226 antigen [K06567]
NECTIN3 (121351557): nectin-3 isoform X1 [K06592]
NECTIN4 (121360154): poliovirus receptor-related 4 [K06593]
ABL1 (121357526): tyrosine-protein kinase ABL1 isoform X1 [K06619; EC 2.7.10.2]
NRP1 (121363876): LOW QUALITY PROTEIN: neuropilin-1 [K06724]
JAM2 (121353424): junctional adhesion molecule B isoform X1 [K06735]
CDH2 (121359026): cadherin-2 isoform X1 [K06736]
ROBO1 (121360447): roundabout, axon guidance receptor 1 [K06753]
ROBO2 (121360419): roundabout, axon guidance receptor 2 [K06754]
ROBO3 (121360607): roundabout, axon guidance receptor 3 [K06755]
NRCAM (121355808): neuronal cell adhesion molecule [K06756]
NFASC (121355233): neurofascin [K06757]
CNTN1 (121355784): contactin 1 [K06759]
CNTN2 (121355234): contactin 2 [K06760]
121364412: myelin protein zero [K06770]
PTPRD (121363627): receptor-type tyrosine-protein phosphatase delta [K06777; EC 3.1.3.48]
PTPRS (121349922): receptor-type tyrosine-protein phosphatase S isoform X1 [K06778; EC 3.1.3.48]
CADM3 (121358370): cell adhesion molecule 3 [K06780]
CADM1 (121348482): cell adhesion molecule 1 [K06781]
CADM2 (121360424): cell adhesion molecule 2 [K06782]
121360163: cell adhesion molecule 4 [K06783]
ROBO4 (121360606): roundabout, axon guidance receptor 4 [K06784]
JAM3 (121360618): junctional adhesion molecule 3 [K06785]
IGSF5 (121364480): junctional adhesion molecule 4 [K06786]
121360617: endothelial cell adhesion molecule [K06787]
CXADR (121360434): coxsackievirus and adenovirus receptor [K06788]
CLMP (121360646): adipocyte-specific adhesion molecule [K06789]
NRP2 (121356436): neuropilin 2 [K06819]
PLXNA1 (121349792): plexin A [K06820]
PLXNA2 (121353264): plexin A [K06820]
PLXNA4 (121358899): plexin A [K06820]
SLIT1 (121350031): slit 1 [K06838]
SLIT2 (121356725): slit 2 [K06839]
NTN3 (121350993): netrin 1 [K06843]
NTN1 (121355490): netrin 1 [K06843]
SLIT3 (121364622): slit homolog 3 protein [K06850]
FOXO1 (121353283): forkhead box protein O1 [K07201]
PTPN11 (121364826): tyrosine-protein phosphatase non-receptor type 11 [K07293; EC 3.1.3.48]
LCP2 (121364641): lymphocyte cytosolic protein 2 [K07361]
121353470: tubulin alpha-1B chain-like [K07374]
121353700: tubulin alpha-3 chain-like isoform X1 [K07374]
121355708: tubulin alpha-3 chain [K07374]
121356789: tubulin alpha-5 chain [K07374]
121357467: tubulin alpha-1A chain [K07374]
TUBA8 (121362665): tubulin alpha-8 chain isoform X1 [K07374]
121365437: tubulin alpha-8 chain [K07374]
TUBB4B (121357500): tubulin beta-4B chain [K07375]
121357765: tubulin beta-2 chain isoform X1 [K07375]
121357877: tubulin beta chain-like [K07375]
TUBB6 (121358975): tubulin beta-6 chain [K07375]
TUBB1 (121359476): tubulin beta-1 chain [K07375]
TUBB3 (121362413): tubulin beta-3 chain [K07375]
NLGN1 (121353714): neuroligin [K07378]
NLGN4X (121356191): neuroligin [K07378]
NLGN3 (121363241): neuroligin [K07378]
CNTNAP1 (121351139): contactin associated protein 1 [K07379]
CNTNAP2 (121352951): contactin associated protein-like 2 [K07380]
UNC5D (121360137): netrin receptor unc-5 [K07521]
UNC5A (121361477): netrin receptor unc-5 [K07521]
UNC5C (121362607): netrin receptor unc-5 [K07521]
UNC5B (121365676): netrin receptor unc-5 [K07521]
LRRC4C (121360968): netrin-G1 ligand [K07523]
SRGAP2 (121349753): SLIT-ROBO Rho GTPase activating protein [K07526]
SRGAP3 (121350527): SLIT-ROBO Rho GTPase activating protein [K07526]
SRGAP1 (121352601): SLIT-ROBO Rho GTPase activating protein [K07526]
RAP1B (121352517): ras-related protein Rap-1b [K07836]
ARF6 (121348686): ADP-ribosylation factor 6 [K07941]
SH2D1B (121351700): SH2 domain-containing protein 1B [K07989]
SH2D1A (121363127): SH2 domain-containing protein 1A [K07990]
EZR (121354894): ezrin [K08007]
RAPGEF2 (121360217): rap guanine nucleotide exchange factor 2 isoform X1 [K08018]
RAPGEF6 (121361276): Rap guanine nucleotide exchange factor 6 [K08020]
PTPRZ1 (121355773): receptor-type tyrosine-protein phosphatase zeta isoform X1 [K08114; EC 3.1.3.48]
TRIO (121358119): LOW QUALITY PROTEIN: triple functional domain protein [K08810; EC 2.7.11.1]
ANK2 (121349146): ankyrin-2 isoform X1 [K09255]
ANK3 (121357927): ankyrin-3 isoform X1 [K09259]
MYH11 (121350931): myosin-11 isoform X1 [K10352]
MYH10 (121354185): myosin-10 [K10352]
MYH9 (121361069): myosin-9 [K10352]
DYNLL2 (121361697): dynein light chain 2, cytoplasmic isoform X1 [K10418]
DYNLL1 (121365130): dynein light chain 1, cytoplasmic isoform X1 [K10418]
MAP2 (121364435): microtubule-associated protein 2 [K10430]
121361251: myosin light polypeptide 6-like [K12751]
121361255: myosin light polypeptide 6-like [K12751]
MYL9 (121365900): myosin regulatory light polypeptide 9 [K12755]
121359001: myosin regulatory light chain 2, smooth muscle minor isoform isoform X1 [K12757]
121359002: myosin regulatory light chain 2, smooth muscle minor isoform-like [K12757]
CD2AP (121360799): CD2-associated protein [K13738]
DOK1 (121364712): docking protein 1 [K14752]
121358848: regulating synaptic membrane exocytosis protein 1 [K15291]
ERC1 (121362677): ELKS/RAB6-interacting/CAST family member 1 [K16072]
LRFN5 (121355691): leucine-rich repeat and fibronectin type-III domain-containing protein 5 [K16358]
CRTAM (121360599): cytotoxic and regulatory T-cell molecule [K16361]
GLDN (121354420): gliomedin [K16364]
IQGAP1 (121352233): ras GTPase-activating-like protein IQGAP1 [K16848]
ACTR2 (121358561): actin-related protein 2 isoform X1 [K17260]
MBP (121362915): myelin basic protein isoform X1 [K17269]
PRKCQ (121362324): protein kinase C theta type [K18052; EC 2.7.11.13]
NPHS2 (121359821): podocin [K18268]
ACTR3 (121356634): actin-related protein 3 isoform X1 [K18584]
ACTR3B (121365217): actin-related protein 3B [K18584]
PMP22 (121354196): peripheral myelin protein 22 [K19289]
PRKCB (121365824): protein kinase C beta type [K19662; EC 2.7.11.13]
NCK2 (121354130): NCK adaptor protein 2 [K19862]
MTSS2 (121348903): metastasis suppressor protein 1 [K20128]
MTSS1 (121349875): metastasis suppressor protein 1 [K20128]
DOK2 (121355878): docking protein 2 [K20234]
GRIP2 (121352239): glutamate receptor-interacting protein [K20251]
GRIP1 (121352540): glutamate receptor-interacting protein [K20251]
CASKIN2 (121363877): CASK-interacting protein [K21952]
CASKIN1 (121365864): CASK-interacting protein [K21952]
WASL (121355782): neural Wiskott-Aldrich syndrome protein isoform X1 [K23612]
121363925: spectrin beta chain, non-erythrocytic 2-like [K23932]
EPB41L2 (121355011): band 4.1-like protein 1/2/3 [K23961]
EPB41L3 (121359033): band 4.1-like protein 1/2/3 [K23961]
EPB41L1 (121365914): band 4.1-like protein 1/2/3 [K23961]
MPP3 (121351118): MAGUK p55 subfamily member 3 [K24049]
121364113: nephrin [K24496]
121351951: myelin P2 protein [K24977]
SLITRK1 (121355635): SLIT and NTRK-like protein 1 [K25832]
SLITRK2 (121363093): SLIT and NTRK-like protein 2 [K25833]
SLITRK3 (121353834): SLIT and NTRK-like protein 3 [K25834]
SLITRK5 (121355644): SLIT and NTRK-like protein 5 [K25836]
SLITRK6 (121355634): SLIT and NTRK-like protein 6 [K25837]
KIRREL1 (121357869): Kirrel/Neph family protein [K25874]
KIRREL3 (121360589): Kirrel/Neph family protein [K25874]
PPFIA1 (121349084): liprin-alpha [K26226]
PPFIA2 (121357212): liprin-alpha [K26226]
PPFIA4 (121365407): liprin-alpha [K26226]
121348527: junctional adhesion molecule-like [K28137]
PALS2 (121353078): MAGUK p55 subfamily member 6 [K28619]

Name of this pathway: IgSF CAM signaling - Pyrgilauda ruficollis (rufous-necked snowfinch)
KEGG pathway pruf04517
